Cyanoamino acid metabolism - Cytobacillus solani
KEGG pathway csoa00460
Organism: Cytobacillus solani (Prokaryotes > Bacteria > Bacilli > Cytobacillus)
Genes are placed on KEGG's reference pathway by orthology. The organism may not use every step.
Only part of this genome's gene assignments is listed here.
Class: Metabolism > Metabolism of other amino acids

[Reactions]
Formamide => Ammonia. Formamide + H2O <=> Formate + Ammonia (R00524, EC 3.5.1.49). Catalysed by formamidase: LIS82_12565.
L-Asparagine => L-Aspartate. L-Asparagine + H2O <=> L-Aspartate + Ammonia (R00485, EC 3.5.1.1). Catalysed by L-asparaginase: LIS82_18340.
Glycine <=> L-Serine. 5,10-Methylenetetrahydrofolate + Glycine + H2O <=> Tetrahydrofolate + L-Serine (R00945, EC 2.1.2.1). Catalysed by glycine hydroxymethyltransferase: LIS82_25280, LIS82_25335.
